GMP biosynthesis in Gouania willdenowi

Class: Purine metabolism. Proteins placed by automatic annotation (unreviewed entries).

Other members. Genes: gmps (A0A8C5HVR9)
